Organism: Solanum lycopersicum. Proteins placed by automatic annotation (unreviewed entries).

Sub-pathway: L-tryptophan from chorismate
Step 4 of 5: indole-3-glycerol-phosphate synthase (EC 4.1.1.48). Genes: Solyc03g111850.3 (A0A3Q7GED7)
  1-(2-carboxyphenylamino)-1-deoxy-D-ribulose 5-phosphate + H(+) = (1S,2R)-1-C-(indol-3-yl)glycerol 3-phosphate + CO2 + H2O [RHEA:23476]
Step 5 of 5: tryptophan synthase (EC 4.2.1.20). Genes: LOC101255433 (A0A3Q7EP38), LOC101254921 (A0A3Q7HI66), LOC101256422 (A0A3Q7I9I6), Solyc10g018390.2 (A0A3Q7IE06), LOC101256529 (A0A3Q7J5P7)
  (1S,2R)-1-C-(indol-3-yl)glycerol 3-phosphate + L-serine = D-glyceraldehyde 3-phosphate + L-tryptophan + H2O [RHEA:10532]

Not placed at a step:
Other members. Genes: LOC101251841 (A0A3Q7F517), Solyc06g051410.3 (A0A3Q7GVU7), LOC101265030 (A0A3Q7HIS4)

Pathway: L-tryptophan biosynthesis (amino-acid biosynthesis) in Solanum lycopersicum.
